MapMan bin: Amino acid metabolism > biosynthesis > aspartate family > aspartate-derived amino acids > methionine > salvage pathway > methylthioribose kinase (MTK)
Species: Triticum dicoccoides
Database: MapMan bin assignment (PLAZA 5.0)
Identifier: 4.1.2.2.6.4.2
Parent bin: Amino acid metabolism > biosynthesis > aspartate family > aspartate-derived amino acids > methionine > salvage pathway

Genes assigned to this bin (2):
- LOC119366266 (methylthioribose kinase 1-like)
- TRIDC2AG075890
